Organism: Cucumis sativus L.
Source: MapMan bin assignment (PLAZA 5.0)

Genes assigned to this bin (1):
- CsaV3_2G007560

MapMan bin: Protein translocation > endoplasmic reticulum > co-translational insertion system > SRP (signal recognition particle) receptor complex > component SR-alpha
Identifier: 23.3.1.2.1
Parent bin: Protein translocation > endoplasmic reticulum > co-translational insertion system > SRP (signal recognition particle) receptor complex
